Organism: Chara braunii
Source: MapMan bin assignment (PLAZA 5.0)

Genes assigned to this bin (3):
- CBR_g10988
- CBR_g10993
- CBR_g10995

MapMan bin: Nutrient uptake > metal homeostasis > copper > uptake transport > copper transporter (COPT)
Identifier: 25.4.3.2.1
Parent bin: Nutrient uptake > metal homeostasis > copper > uptake transport
